Gut microbiome atlas model msp_0407: Pantothenate and CoA biosynthesis
Organism: unclassified Gemmiger (metagenomic species pangenome msp_0407)
13 reactions.
The model file names no subsystems; reactions are grouped by the subsystem or pathway that their identifiers have in BiGG, VMH, KEGG or MetaCyc, so a group may be only a fragment of its pathway.

1. 2-Acetolactate pyruvate-lyase (carboxylating), EC 2.2.1.6, 4.1.3.18
   2 Pyruvate + H+ => CO2 + ALCTT  (cytosol)

2. 2,3-Dihydroxy-3-methylbutanoate:NADP+ oxidoreductase (isomerizing), EC 1.1.1.86
   NADPH + H+ + ALCTT => NADP + 2,3-Dihydroxy-isovalerate  (cytosol)

3. 2,3-Dihydroxy-3-methylbutanoate hydro-lyase, EC 4.2.1.9
   2,3-Dihydroxy-isovalerate => H2O + 3-Methyl-2-oxobutanoate  (cytosol)

4. (R)-Pantoate:NADP+ 2-oxidoreductase, EC 1.1.1.169
   NADPH + H+ + 2-Dehydropantoate => NADP + Pantoate  (cytosol)

5. ATP:pantothenate 4'-phosphotransferase, EC 2.7.1.33, 2.7.1.34
   ATP + Pantetheine => ADP + Phosphopantetheine  (cytosol)

6. ATP:pantetheine-4'-phosphate adenylyltransferase, EC 2.7.7.3
   ATP + Phosphopantetheine <=> PPi + Dephospho-CoA  (cytosol)

7. ATP:dephospho-CoA 3'-phosphotransferase, EC 2.7.1.24
   ATP + Dephospho-CoA => ADP + CoA  (cytosol)

8. Dephospho-CoA nucleotidohydrolase, EC 3.6.1.9
   H2O + Dephospho-CoA => AMP + Phosphopantetheine  (cytosol)

9. ATP:pantothenate 4'-phosphotransferase, EC 2.7.1.33
   ATP + N-Pantothenoylcysteine <=> ADP + (R)-4'-Phosphopantothenoyl-L-cysteine  (cytosol)

10. N-[(R)-4'-Phosphopantothenoyl]-L-cysteine carboxy-lyase, EC 4.1.1.36
   H+ + (R)-4'-Phosphopantothenoyl-L-cysteine => CO2 + Phosphopantetheine  (cytosol)

11. CoA:apo-[acyl-carrier-protein] pantetheinephosphotransferase, EC 2.7.8.7
   CoA + apo-ACP => Adenosine 3-5-bisphosphate + ACP  (cytosol)

12. ATP:pantothenate 4'-phosphotransferase, EC 2.7.1.33
   ATP + PAN => ADP + 4-phosphopantothenate  (cytosol)

13. phosphopantothenate-cysteine ligase, EC 6.3.2.5
   CTP + L-Cysteine + 4-phosphopantothenate => PPi + CMP + (R)-4'-Phosphopantothenoyl-L-cysteine  (cytosol)